Vancomycin resistance - Thermus brockianus
KEGG pathway tbc01502
Organism: Thermus brockianus (Prokaryotes > Bacteria > Deinococcota > Thermus)
Derived from the reference map by orthology, which does not show that the pathway is active here.
Class: Human Diseases > Drug resistance: antimicrobial

Vancomycin (VCM) is a glycopeptide antibiotic agent that inhibits the synthesis of peptidolgycan in the production of bacterial cell walls. It is active in most Gram-positive bacteria and acts by binding to the D-Ala-D-Ala C-terminus of pentapeptide, thus blocking the addition of subunits to the peptidoglycan backbone. The resistance to VCM was first described among enterococci in the late 1980s in Europe. Subsequently, vancomycin-resistant enteococci (VRE) have been observed in many countries. The genes encoding resistance are carried on plasmids that can tranfer themselves from cell to cell and on tranponsons that can jump from plamids to the chromosome. Up to now, at least six resistance operon types are characterized, namely VanA, VanB, VanC, VanD, VanE and VanG. The VanA and VanB operons are detected on plasmids or in the chromosome, whereas the rest are found in the chromosome. In addition, Streptomyces, which is non-pathogenic, non-glycopeptide-producing actinomycete, also shows high-level resistance to VCM. In Streptomyces, novel genes (vanK and vanJ) are characterized with no counterparts found in the resistance clusters of pathogenic bacteria. The expression of vancomycin resistance pathway is induced by the VanS-VanR two component system, and D-Ala-D-Lac or D-Ala-D-Ser dipsipeptides are formed in place of D-Ala-D-Ala dipeptide. Thus, VCM cannot bind to pentadepsipeptide[D-Lac] or pentadepsipeptide[D-Ser]. The D-Ala-D-Lac variation shows high levels of resistance to VCM, especially in VanA type, wheras the D-Ala-D-Ser variation shows low levels of resistance. The modified pepidoglycan can interact with cross-linking enzymes (PBPs), thus cell wall is successfully formed.

Genes
- ddl (A0O31_01565): D-alanyl-alanine synthetase A [K01921; EC 6.3.2.4]
- A0O31_01164: alanine racemase [K01775; EC 5.1.1.1]
- A0O31_02102: UDP-N-acetylmuramoylalanyl-D-glutamyl-2,6-diaminopimelate--D-alanyl-D-alanyl ligase [K01929; EC 6.3.2.10]
- A0O31_02100: phospho-N-acetylmuramoyl-pentapeptide-transferase [K01000; EC 2.7.8.13]
- murG (A0O31_02097): UDP-N-acetylglucosamine--N-acetylmuramyl-(pentapeptide) pyrophosphoryl-undecaprenol N-acetylglucosamine transferase [K02563; EC 2.4.1.227]
